5-phospho-alpha-D-ribose 1-diphosphate biosynthesis in Streptomyces collinus Tu 365

Class: Metabolic intermediate biosynthesis. Proteins placed by automatic annotation (unreviewed entries).

Sub-pathway: 5-phospho-alpha-D-ribose 1-diphosphate from D-ribose 5-phosphate (route I)
Step 1 of 1: ribose-phosphate diphosphokinase (EC 2.7.6.1). Genes: prs (B446_16205, S5V4N4)
  D-ribose 5-phosphate + ATP = 5-phospho-alpha-D-ribose 1-diphosphate + AMP + H(+) [RHEA:15609]
